Target: Gpd2
Organism: Rattus norvegicus (translated from human by orthology)
Evidence: text mining, prediction, high-throughput screens or automatic expansion of pathway diagrams; not curated as such by hand
Identifier: F1LNI0

Text-mined or predicted regulation:
E2f4 regulates transcription of Gpd2 [HTRIdb, PAZAR, DoRothEA confidence D; PMID 17531812]
Transcription factors without a cited paper, each regulates transcription of Gpd2: A0A8I5ZMQ8, A6IHU9, Egr1, Esr1, Fos, Gata3, Mitf, Prdm14, Tfap2c, Zfp263 [PAZAR, DoRothEA confidence D]; A0A8I5ZW83, A6HIJ2, A6HJ62, A6JL80, A6K7B1, Atf2, B0BMU5, Batf, Bcl11a, Foxp1, Gata1, Gata2, Gtf2b, Kmt2a, Mafb, Maff, Mafg, Mef2a, Meis2, Nfe2l1, Onecut1, Pax8, Pdx1, Pknox1, Runx3, Sox6, Terf1 [ReMap, DoRothEA confidence D]; Foxa1 [PAZAR, ReMap, DoRothEA confidence B]; Nfic [ARACNe-GTEx, ReMap, DoRothEA confidence C]; Sp3, Sp4 [RegNetwork, TRED, DoRothEA confidence D]